EMBL GEMs Paracoccus homiensis DSM 17862: Glycerolipid metabolism
Organism: Paracoccus homiensis DSM 17862
3 reactions and 6 genes.
The model file names no subsystems; reactions are grouped by the subsystem or pathway that their identifiers have in BiGG, VMH, KEGG or MetaCyc, so a group may be only a fragment of its pathway.

1. Alcohol dehydrogenase  glycerol  NADP (ALCD19y), EC 1.1.1.72
   D-Glyceraldehyde + H+ + NADPH => Glycerol + NADP+  (cytosol)
   Genes: WP_090737382.1 or WP_090737775.1

2. Dihydroxyacetone kinase (DHAK), EC 2.7.1.29
   ATP + Dihydroxyacetone => ADP + Dihydroxyacetone phosphate + H+  (cytosol)
   Genes: WP_090738126.1 or WP_090738243.1

3. D-Glyceraldehyde dehydrogenase (GLYALDDr), EC 1.2.1.3
   D-Glyceraldehyde + H2O + NAD+ => (R)-Glycerate + 2 H+ + NADH  (cytosol)
   Genes: WP_090732609.1 or WP_090737431.1

Genes: WP_090737382.1, WP_090737775.1, WP_090738126.1, WP_090738243.1, WP_090732609.1, WP_090737431.1